# Carbohydrate metabolism > starch metabolism > degradation > hydrolysis and phosphorolysis > plastidial glucanotransferase (DPE1)

Organism: Digitaria exilis
Source: MapMan bin assignment (PLAZA 5.0)

Genes assigned to this bin (2):
- Dexi2A01G0033900
- Dexi2B01G0032650

Identifier: 3.2.3.3.3
Parent bin: Carbohydrate metabolism > starch metabolism > degradation > hydrolysis and phosphorolysis
